Organism: Epilithonimonas xixisoli. Proteins placed by automatic annotation (unreviewed entries).

Sub-pathway: L-homocysteine from O-succinyl-L-homoserine
Step 1 of 1. Genes: metZ (B0I22_2448, A0A4R8IBQ8)
  O-succinyl-L-homoserine + hydrogen sulfide = L-homocysteine + succinate [RHEA:27826]

Sub-pathway: L-homoserine from L-aspartate
Step 1 of 3: aspartate kinase (EC 2.7.2.4). Genes: B0I22_0442 (A0A4R8I8G1)
  L-aspartate + ATP = 4-phospho-L-aspartate + ADP [RHEA:23776]
Step 2 of 3: aspartate-semialdehyde dehydrogenase (EC 1.2.1.11). Genes: asd (B0I22_2068, A0A4R8I736)
  L-aspartate 4-semialdehyde + phosphate + NADP(+) = 4-phospho-L-aspartate + NADPH + H(+) [RHEA:24284]
Step 3 of 3: homoserine dehydrogenase (EC 1.1.1.3). Genes: B0I22_2447 (A0A4R8IGA9)
  L-homoserine + NAD(+) = L-aspartate 4-semialdehyde + NADH + H(+) [RHEA:15757]
  L-homoserine + NADP(+) = L-aspartate 4-semialdehyde + NADPH + H(+) [RHEA:15761]

Sub-pathway: L-methionine from L-homocysteine (MetH route)
Step 1 of 1: methionine synthase (EC 2.1.1.13). Genes: B0I22_2451 (A0A4R8I753)
  (6S)-5-methyl-5,6,7,8-tetrahydrofolate + L-homocysteine = (6S)-5,6,7,8-tetrahydrofolate + L-methionine [RHEA:11172]

Pathway: L-methionine biosynthesis via de novo pathway (amino-acid biosynthesis) in Epilithonimonas xixisoli.
